CDP-diacylglycerol biosynthesis in Glareola pratincola

Class: Phospholipid metabolism. Proteins placed by automatic annotation (unreviewed entries).

Sub-pathway: CDP-diacylglycerol from sn-glycerol 3-phosphate
Step 3 of 3: phosphatidate cytidylyltransferase (EC 2.7.7.41). Genes: Cds2 (GLAPRA_R08207, A0A7L4MMB1)
  a 1,2-diacyl-sn-glycero-3-phosphate + CTP + H(+) = a CDP-1,2-diacyl-sn-glycerol + diphosphate [RHEA:16229]
  1,2-di-(9Z-octadecenoyl)-sn-glycero-3-phosphate + CTP + H(+) = 1,2-di-(9Z-octadecenoyl)-sn-glycero-3-cytidine-5'-diphosphate + diphosphate [RHEA:45676]
  1-octadecanoyl-2-(9Z,12Z-octadecadienoyl)-sn-glycero-3-phosphate + CTP + H(+) = 1-octadecanoyl-2-(9Z,12Z-octadecadienoyl)-sn-glycero-3-cytidine-5'-diphosphate + diphosphate [RHEA:45660]
  1-octadecanoyl-2-(4Z,7Z,10Z,13Z,16Z,19Z-docosahexaenoyl)-sn-glycero-3-phosphate + CTP + H(+) = 1-octadecanoyl-2-(4Z,7Z,10Z,13Z,16Z,19Z-docosahexaenoyl)-sn-glycero-3-cytidine-5'-diphosphate + diphosphate [RHEA:45668]
  1,2-di-(9Z,12Z-octadecadienoyl)-sn-glycero-3-phosphate + CTP + H(+) = 1,2-di-(9Z,12Z-octadecadienoyl)-sn-glycero-3-cytidine-5'-diphosphate + diphosphate [RHEA:45672]
  1-octadecanoyl-2-(5Z,8Z,11Z,14Z-eicosatetraenoyl)-sn-glycero-3-phosphate + CTP + H(+) = 1-octadecanoyl-2-(5Z,8Z,11Z,14Z-eicosatetraenoyl)-sn-glycero-3-cytidine-5'-diphosphate + diphosphate [RHEA:45648]
  1-hexadecanoyl-2-(5Z,8Z,11Z,14Z-eicosatetraenoyl)-sn-glycero-3-phosphate + CTP + H(+) = 1-hexadecanoyl-2-(5Z,8Z,11Z,14Z-eicosatetraenoyl)-sn-glycero-3-cytidine-5'-diphosphate + diphosphate [RHEA:45652]
  1,2-di-(5Z,8Z,11Z,14Z)-eicosatetraenoyl-sn-glycero-3-phosphate + CTP + H(+) = 1,2-di-(5Z,8Z,11Z,14Z-eicosatetraenoyl)-sn-glycero-3-cytidine-5'-diphosphate + diphosphate [RHEA:45656]
  1-octadecanoyl-2-(9Z-octadecenoyl)-sn-glycero-3-phosphate + CTP + H(+) = 1-octadecanoyl-2-(9Z-octadecenoyl)-sn-glycero-3-cytidine-5'-diphosphate + diphosphate [RHEA:45664]

Not placed at a step:
Other members. Genes: Tamm41 (GLAPRA_R12050, A0A7L4M1V4)
